Adenosylcobalamin biosynthesis in Stenotrophomonas beteli

Class: Cofactor biosynthesis. Proteins placed by automatic annotation (unreviewed entries).

Sub-pathway: adenosylcobalamin from cob(II)yrinate a,c-diamide
Step 2 of 7: corrinoid adenosyltransferase (EC 2.5.1.17). Genes: ARC23_19830 (A0A0R0ANI8)
  2 cob(II)alamin + reduced [electron-transfer flavoprotein] + 2 ATP = 2 adenosylcob(III)alamin + 2 triphosphate + oxidized [electron-transfer flavoprotein] + 3 H(+) [RHEA:28671]
  2 cob(II)yrinate a,c diamide + reduced [electron-transfer flavoprotein] + 2 ATP = 2 adenosylcob(III)yrinate a,c-diamide + 2 triphosphate + oxidized [electron-transfer flavoprotein] + 3 H(+) [RHEA:11528]
